A KEGG organism pathway
Organism: Bacillus zhangzhouensis (Prokaryotes > Bacteria > Bacilli > Bacillus)
Genes are placed on KEGG's reference pathway by orthology. The organism may not use every step.
Only part of this genome's gene assignments is listed here.

[Reaction sequence 1]
(1) D-Glucose 1-phosphate => dTDP-glucose. dTTP + D-Glucose 1-phosphate <=> Diphosphate + dTDP-glucose (R02328, EC 2.7.7.24). Catalysed by glucose-1-phosphate thymidylyltransferase: NF868_15840.
(2) dTDP-glucose => dTDP-4-oxo-6-deoxy-D-glucose. dTDP-glucose <=> dTDP-4-oxo-6-deoxy-D-glucose + H2O (R06513, EC 4.2.1.46). Catalysed by dTDP-glucose 4,6-dehydratase: rfbB (NF868_15835).
(3) dTDP-4-oxo-6-deoxy-D-glucose <=> dTDP-4-dehydro-beta-L-rhamnose (R06514, EC 5.1.3.13). Catalysed by dTDP-4-dehydrorhamnose 3,5-epimerase: NF868_15825.
(4) dTDP-4-dehydro-beta-L-rhamnose => dTDP-L-rhamnose. dTDP-L-rhamnose + NADP+ <=> dTDP-4-dehydro-beta-L-rhamnose + NADPH + H+ (R02777, EC 1.1.1.133). Catalysed by dTDP-4-dehydrorhamnose reductase: rfbD (NF868_15830).

[Further reactions]
D-Glucose 1-phosphate <=> D-Glucose 6-phosphate (R08639, EC 5.4.2.2). Catalysed by phosphoglucomutase: NF868_04005.
1D-myo-Inositol 3-phosphate => myo-Inositol. 1D-myo-Inositol 3-phosphate + H2O <=> myo-Inositol + Orthophosphate (R01187, EC 3.1.3.25). Catalysed by myo-inositol-1(or 4)-monophosphatase: NF868_06350.
myo-Inositol => 2,4,6/3,5-Pentahydroxycyclohexanone. myo-Inositol + NAD+ <=> 2,4,6/3,5-Pentahydroxycyclohexanone + NADH + H+ (R01183, EC 1.1.1.18). Catalysed by myo-inositol 2-dehydrogenase / D-chiro-inositol 1-dehydrogenase: NF868_07945.
D-Glucose => D-Glucose 6-phosphate. ATP + D-Glucose <=> ADP + D-Glucose 6-phosphate (R00299, EC 2.7.1.2). Catalysed by glucokinase: NF868_10085.

Name of this pathway: Streptomycin biosynthesis - Bacillus zhangzhouensis
KEGG pathway bzh00521
Class: Metabolism > Biosynthesis of other secondary metabolites

[Modules complete in this genome]
dTDP-L-Rha biosynthesis, Glc-1P => dTDP-L-Rha (M00793)
